Myo-inositol degradation into D-glucuronate in Sclerotinia borealis F-4128

Class: Polyol metabolism. Proteins placed by automatic annotation (unreviewed entries).

Sub-pathway: D-glucuronate from myo-inositol
Step 1 of 1: inositol oxygenase (EC 1.13.99.1). Genes: SBOR_1331 (W9CQM3)
  myo-inositol + O2 = D-glucuronate + H2O + H(+) [RHEA:23696]
